Xylene degradation - Paenibacillus lentus
KEGG pathway plen00622
Organism: Paenibacillus lentus (Prokaryotes > Bacteria > Bacilli > Paenibacillus)
The steps and any description are KEGG's general ones. This genome's genes are matched to them by orthology.
Class: Metabolism > Xenobiotics biodegradation and metabolism

## Reactions
  4-Hydroxy-2-oxopentanoate => Pyruvate + Acetaldehyde. Acetaldehyde + Pyruvate <=> 4-Hydroxy-2-oxopentanoate (R00750, EC 4.1.3.39). Catalysed by 4-hydroxy 2-oxovalerate aldolase: EIM92_20300.
  4-Methylcatechol => 2-Hydroxy-5-methyl-cis,cis-muconic semialdehyde. 4-Methylcatechol + Oxygen <=> 2-Hydroxy-5-methyl-cis,cis-muconic semialdehyde (R05295, EC 1.13.11.2). Catalysed by catechol 2,3-dioxygenase: EIM92_07740.
  2,3-Dihydroxytoluene => 2-Hydroxy-6-keto-2,4-heptadienoate. 2,3-Dihydroxytoluene + Oxygen <=> 2-Hydroxy-6-keto-2,4-heptadienoate (R04089, EC 1.13.11.2). Catalysed by catechol 2,3-dioxygenase: EIM92_07740.
